# Arginine biosynthesis - Afipia carboxidovorans OM4
KEGG pathway oco00220
Organism: Afipia carboxidovorans OM4 (Prokaryotes > Bacteria > Alphaproteobacteria > Afipia)
Derived from the reference map by orthology, which does not show that the pathway is active here.
Class: Metabolism > Amino acid metabolism

## Ornithine biosynthesis, glutamate => ornithine (module M00028, complete in this genome)
1) L-Glutamate => N-Acetyl-L-glutamate. Acetyl-CoA + L-Glutamate <=> CoA + N-Acetyl-L-glutamate (R00259, EC 2.3.1.1). Catalysed by glutamate N-acetyltransferase / amino-acid N-acetyltransferase: argJ (OCA4_c04240).
2) N-Acetyl-L-glutamate => N-Acetyl-L-glutamate 5-phosphate. ATP + N-Acetyl-L-glutamate <=> ADP + N-Acetyl-L-glutamate 5-phosphate (R02649, EC 2.7.2.8). Catalysed by acetylglutamate kinase: argB (OCA4_c06060).
3) N-Acetyl-L-glutamate 5-phosphate => N-Acetyl-L-glutamate 5-semialdehyde. N-Acetyl-L-glutamate 5-semialdehyde + Orthophosphate + NADP+ <=> N-Acetyl-L-glutamate 5-phosphate + NADPH + H+ (R03443, EC 1.2.1.38). Catalysed by N-acetyl-gamma-glutamyl-phosphate reductase: argC (OCA4_c20140).
4) N-Acetyl-L-glutamate 5-semialdehyde => N-Acetylornithine. N-Acetylornithine + 2-Oxoglutarate <=> N-Acetyl-L-glutamate 5-semialdehyde + L-Glutamate (R02283, EC 2.6.1.11). Catalysed by acetylornithine/N-succinyldiaminopimelate aminotransferase: argD (OCA4_c32420).
5) N-Acetylornithine <=> L-Ornithine. N-Acetylornithine + L-Glutamate <=> L-Ornithine + N-Acetyl-L-glutamate (R02282, EC 2.3.1.35). Catalysed by glutamate N-acetyltransferase / amino-acid N-acetyltransferase: argJ.

## Arginine biosynthesis, ornithine => arginine (module M00844, complete in this genome)
1) Carbamoyl phosphate + L-Ornithine => L-Citrulline. Carbamoyl phosphate + L-Ornithine <=> Orthophosphate + L-Citrulline (R01398, EC 2.1.3.3). Catalysed by ornithine carbamoyltransferase: argF (OCA4_c32410).
2) L-Citrulline + L-Aspartate => N-(L-Arginino)succinate. ATP + L-Citrulline + L-Aspartate <=> AMP + Diphosphate + N-(L-Arginino)succinate (R01954, EC 6.3.4.5). Catalysed by argininosuccinate synthase: argG (OCA4_c02270).
3) N-(L-Arginino)succinate => L-Arginine + Fumarate. N-(L-Arginino)succinate <=> Fumarate + L-Arginine (R01086, EC 4.3.2.1). Catalysed by argininosuccinate lyase: argH (OCA4_c31400).

## Ornithine-ammonia cycle (module M00978, partly present)
1) Ammonia => L-Glutamine. ATP + L-Glutamate + Ammonia <=> ADP + Orthophosphate + L-Glutamine (R00253, EC 6.3.1.2). Catalysed by glutamine synthetase: glnA (OCA4_c21160).
2) L-Glutamine => Carbamoyl phosphate. 2 ATP + L-Glutamine + HCO3- + H2O <=> 2 ADP + Orthophosphate + L-Glutamate + Carbamoyl phosphate (R00575, EC 6.3.5.5). Catalysed by carbamoyl-phosphate synthase large subunit: carB (OCA4_c28340); carbamoyl-phosphate synthase small subunit: carA (OCA4_c28310).
3) Carbamoyl phosphate => L-Citrulline. Reaction R01398 (argF), as in step 1 of module M00844.
4) L-Citrulline => N-(L-Arginino)succinate. Reaction R01954 (argG), as in step 2 of module M00844.
5) N-(L-Arginino)succinate => L-Arginine. Reaction R01086 (argH), as in step 3 of module M00844.
6) L-Arginine => CO2 + Ammonia. Reaction R13308. No gene is listed for this step.

## Further reactions
L-Glutamate <=> Ammonia. L-Glutamate + NADP+ + H2O <=> 2-Oxoglutarate + Ammonia + NADPH + H+ (R00248, EC 1.4.1.4). Catalysed by glutamate dehydrogenase (NADP+): gdh (OCA4_c10460).
L-Glutamine => Ammonia. L-Glutamine + H2O <=> L-Glutamate + Ammonia (R00256, EC 3.5.1.2, 6.3.5.5). Catalysed by carbamoyl-phosphate synthase large subunit: carB; carbamoyl-phosphate synthase small subunit: carA; phosphoribosylformylglycinamidine synthase subunit PurQ / glutaminase: purQ (OCA4_c25350).
2-Oxoglutarate => L-Glutamate. L-Aspartate + 2-Oxoglutarate <=> Oxaloacetate + L-Glutamate (R00355, EC 2.6.1.1). Catalysed by aspartate aminotransferase: aatA (OCA4_c09350).

## Modules complete in this genome
Ornithine biosynthesis, glutamate => ornithine (M00028)
Arginine biosynthesis, ornithine => arginine (M00844)
